# Propanoate metabolism - Occallatibacter riparius
KEGG pathway orp00640
Organism: Occallatibacter riparius (Prokaryotes > Bacteria > Acidobacteriota > Occallatibacter)
Projected from a reference pathway through KEGG orthologs, so not all of it need apply to this organism.
Class: Metabolism > Carbohydrate metabolism

[Propanoyl-CoA metabolism, propanoyl-CoA => succinyl-CoA (module M00741, partly present)]
(1) Propanoyl-CoA => (S)-Methylmalonyl-CoA. Reaction R01859. No gene is listed for this step.
(2) (S)-Methylmalonyl-CoA <=> (R)-Methylmalonyl-CoA. (R)-Methylmalonyl-CoA <=> (S)-Methylmalonyl-CoA (R02765, EC 5.1.99.1). Catalysed by methylmalonyl-CoA/ethylmalonyl-CoA epimerase: MOP44_07630.
(3) (R)-Methylmalonyl-CoA <=> Succinyl-CoA (R00833, EC 5.4.99.2). Catalysed by methylmalonyl-CoA mutase: scpA (MOP44_07635).

[Further reactions]
* Oxaloacetate + Propanoyl-CoA <=> 2-Methylcitrate. 2-Methylcitrate + CoA <=> Propanoyl-CoA + Oxaloacetate + H2O (R00931, EC 2.3.3.5). Catalysed by 2-methylcitrate synthase: prpC (MOP44_03420).
* 2-Methylcitrate => (Z)-But-2-ene-1,2,3-tricarboxylate. 2-Methylcitrate <=> (Z)-But-2-ene-1,2,3-tricarboxylate + H2O (R04424, EC 4.2.1.79). Catalysed by 2-methylcitrate dehydratase: MOP44_03425.
* (2S,3R)-3-Hydroxybutane-1,2,3-tricarboxylate <=> Succinate. (2S,3R)-3-Hydroxybutane-1,2,3-tricarboxylate <=> Pyruvate + Succinate (R00409, EC 4.1.3.30). Catalysed by methylisocitrate lyase: prpB (MOP44_03405).
* Propanoyl-CoA <=> Propionyladenylate. Propionyladenylate + CoA <=> AMP + Propanoyl-CoA (R00926, EC 6.2.1.1). Catalysed by acetyl-CoA synthetase: acs (MOP44_26550).
* Propionyladenylate <=> Propanoate. ATP + Propanoate <=> Diphosphate + Propionyladenylate (R01354, EC 6.2.1.1). Catalysed by acetyl-CoA synthetase: acs.
* Propanoate <=> Propanoyl-CoA. ATP + Propanoate + CoA <=> ADP + Orthophosphate + Propanoyl-CoA (R00920, EC 6.2.1.13). Catalysed by acetate---CoA ligase (ADP-forming): MOP44_06450.
* Propanoyl phosphate <=> Propanoyl-CoA. Propanoyl-CoA + Orthophosphate <=> Propanoyl phosphate + CoA (R00921, EC 2.3.1.8). Catalysed by phosphate acetyltransferase: MOP44_09020, MOP44_13745.
* Enzyme N6-(dihydrolipoyl)lysine => Enzyme N6-(lipoyl)lysine. Enzyme N6-(dihydrolipoyl)lysine + NAD+ <=> Enzyme N6-(lipoyl)lysine + NADH + H+ (R07618, EC 1.8.1.4). Catalysed by dihydrolipoyl dehydrogenase: lpdA (MOP44_08625).
* Propanoate <=> Propanoyl phosphate. ATP + Propanoate <=> ADP + Propanoyl phosphate (R01353, EC 2.7.2.1). Catalysed by acetate kinase: MOP44_09015, MOP44_26515.
* beta-Alanine <=> 3-Oxopropanoate. beta-Alanine + 2-Oxoglutarate <=> 3-Oxopropanoate + L-Glutamate (R00908, EC 2.6.1.19). Catalysed by 4-aminobutyrate aminotransferase: MOP44_06025.
* Acetyl-CoA => Malonyl-CoA. ATP + Acetyl-CoA + HCO3- <=> ADP + Orthophosphate + Malonyl-CoA (R00742, EC 6.4.1.2). Catalysed by acetyl-CoA carboxylase, biotin carboxylase subunit: accC (MOP44_17915); acetyl-CoA carboxylase carboxyl transferase subunit alpha: MOP44_18650; acetyl-CoA carboxylase carboxyl transferase subunit beta: accD (MOP44_05745); acetyl-CoA carboxylase biotin carboxyl carrier protein: accB (MOP44_17910).
* (S)-Methylmalonyl-CoA => Propanoyl-CoA. (S)-Methylmalonyl-CoA <=> Propanoyl-CoA + CO2 (R00923, EC 4.1.1.-). Catalysed by methylmalonyl-CoA decarboxylase: scpB (MOP44_18950).
* Succinate <=> Succinyl-CoA. ATP + Succinate + CoA <=> ADP + Orthophosphate + Succinyl-CoA (R00405, EC 6.2.1.5). Catalysed by succinyl-CoA synthetase alpha subunit: sucD (MOP44_05355); succinyl-CoA synthetase beta subunit: sucC (MOP44_05360).
* 2-Hydroxybutanoic acid <=> 2-Oxobutanoate. 2-Hydroxybutanoic acid + NAD+ <=> 2-Oxobutanoate + NADH + H+ (R01000, EC 1.1.1.27). Catalysed by L-lactate dehydrogenase: MOP44_00640.
* Hydroxyacetone => Propane-1,2-diol. Propane-1,2-diol + NAD+ <=> Hydroxyacetone + NADH + H+ (R10717, EC 1.1.1.6). Catalysed by glycerol dehydrogenase: MOP44_12040.
* (S)-Lactaldehyde <=> Methylglyoxal. (S)-Lactaldehyde + NAD+ <=> Methylglyoxal + NADH + H+ (R10715, EC 1.1.1.6). Catalysed by glycerol dehydrogenase: MOP44_12040.

[Compounds on the reference map, across all species]
Acetyl-CoA; Succinate; Thiamin diphosphate; Malonyl-CoA; Succinyl-CoA; beta-Alanine; Propanoyl-CoA; 2-Oxobutanoate; Glycerone phosphate; Propanoate; (S)-Lactate; 3-Oxopropanoate; (S)-Lactaldehyde; Propanal; Acrylic acid; Methylglyoxal; Propane-1,2-diol; (S)-Methylmalonyl-CoA; Propynoate; Lactoyl-CoA; Propenoyl-CoA; 3-Hydroxypropanoate; (R)-Methylmalonyl-CoA; Methylmalonate; 2-Methylcitrate; beta-Alanyl-CoA; Propanoyl phosphate; (Z)-But-2-ene-1,2,3-tricarboxylate; (2S,3R)-3-Hydroxybutane-1,2,3-tricarboxylate; Hydroxyacetone; 3-Hydroxypropionyl-CoA; Propane-1-ol; Propionyladenylate; 2-Hydroxybutanoic acid; 3-Oxopropionyl-CoA; (S)-Methylmalonate semialdehyde; Enzyme N6-(lipoyl)lysine; Enzyme N6-(dihydrolipoyl)lysine; 2-(alpha-Hydroxypropyl)thiamine diphosphate; Enzyme N6-(S-propyldihydrolipoyl)lysine; 2-Methyl-trans-aconitate

[Related pathways]
* Glycolysis / Gluconeogenesis; Citrate cycle (TCA cycle); Glycine, serine and threonine metabolism; Cysteine and methionine metabolism; Valine, leucine and isoleucine degradation; beta-Alanine metabolism; Pyruvate metabolism; C5-Branched dibasic acid metabolism; Pantothenate and CoA biosynthesis
